# Mrgprb2
Organism: Rattus norvegicus (translated from human by orthology)
Identifier: E9PTZ2

Regulation collected from pathway and interaction resources:
- Adm (Pro-adrenomedullin) activates Mrgprb2 [Fantom5, Guide2Pharma, HINT, HPMR, ICELLNET, Ramilowski2015, Wang, connectomeDB2020, iTALK, scConnect; PMID 15823563, 16111673, 34789875, 16]
- Penk (Proenkephalin-A) acts on Mrgprb2 [Ramilowski2015; PMID 11850634, 15163697, 23396314]
- Sst (Somatostatin) activates Mrgprb2 [scConnect; PMID 23396314]